L4m_c (haecon-GEM): Beta oxidation of even-chain fatty acids (mitochondrial)
Organism: Haemonchus contortus
4 reactions and 9 genes.

1. (S)-Hydroxyoctanoyl-CoA hydro-lyase, EC 4.2.1.17
   (2E)-octenoyl-CoA + H2O -> (S)-hydroxyoctanoyl-CoA  (mitochondria)
   Genes: V3C99_004001 and V3C99_005832 and V3C99_013974

2. (S)-hydroxyoctanoyl-CoA:NAD+ oxidoreductase, EC 1.1.1.35, 1.1.1.211
   (S)-hydroxyoctanoyl-CoA + NAD+ -> 3-oxooctanoyl-CoA + H+ + NADH  (mitochondria)
   Genes: V3C99_005832 and V3C99_009075 and V3C99_018939

3. Hexanoyl-CoA:acetyl-CoA C-acyltransferase, EC 2.3.1.16, 1.1.1.211
   3-oxooctanoyl-CoA + CoA -> acetyl-CoA + hexanoyl-CoA  (mitochondria)
   Genes: V3C99_000507 and V3C99_002456 and V3C99_005832

4. MAR03430, EC 4.2.1.17, 1.1.1.35, 1.1.1.211, 1.3.8.7, 1.3.8.8, 1.3.8.9, 2.3.1.16
   (4Z,7Z,10Z,13Z,16Z,19Z)-docosahexaenoyl-CoA + 10 CoA + 4 FAD + 10 H2O + 10 NAD+ -> 11 acetyl-CoA + 4 FADH2 + 10 H+ + 10 NADH  (mitochondria)
   Genes: V3C99_000507 or V3C99_002456 or V3C99_004001 or V3C99_005832 or V3C99_007870 or V3C99_009075 or V3C99_013637 or V3C99_018939